RGS13: predicted functional interactions
Reactome functional interaction network. Organism: Homo sapiens.

RGS13 has a predicted functional interaction (classifier score) with RGS10 (0.89).